Organism: Citrus clementina
Source: MapMan bin assignment (PLAZA 5.0)

Genes assigned to this bin (2):
- Ciclev10013912m.g
- LOC18040112 (BTB/POZ domain-containing protein FBL11)

MapMan bin: Protein homeostasis > ubiquitin-proteasome system > ubiquitin-fold protein conjugation > Cullin-based ubiquitylation complexes > CUL3-BTB E3 ubiquitin ligase complexes > BTB/POZ substrate adaptor activities > substate adaptor (FBL)
Identifier: 19.2.2.8.2.2.3
Parent bin: Protein homeostasis > ubiquitin-proteasome system > ubiquitin-fold protein conjugation > Cullin-based ubiquitylation complexes > CUL3-BTB E3 ubiquitin ligase complexes > BTB/POZ substrate adaptor activities
